Organism: Gigaspora rosea. Proteins placed by automatic annotation (unreviewed entries).

Member: acyl-CoA oxidase (EC 1.3.3.6). Genes: C2G38_2193207 (A0A397V0X5), C2G38_2188798 (A0A397V6C4), C2G38_2168379 (A0A397VX20), C2G38_2239824 (A0A397W1K7)
  a 2,3-saturated acyl-CoA + O2 = a (2E)-enoyl-CoA + H2O2 [RHEA:38959]

Pathway: peroxisomal fatty acid beta-oxidation (lipid metabolism) in Gigaspora rosea.
